Organism: Tamaricihabitans halophyticus. Proteins placed by automatic annotation (unreviewed entries).

Sub-pathway: iminoaspartate from L-aspartate (dehydrogenase route)
Step 1 of 1: aspartate dehydrogenase (EC 1.4.1.21). Genes: nadX (EV191_11579, A0A4R2QB82)
  L-aspartate + NAD(+) + H2O = oxaloacetate + NH4(+) + NADH + H(+) [RHEA:11788]
  L-aspartate + NADP(+) + H2O = oxaloacetate + NH4(+) + NADPH + H(+) [RHEA:11784]

Sub-pathway: iminoaspartate from L-aspartate (oxidase route)
Step 1 of 1: L-aspartate oxidase (EC 1.4.3.16). Genes: EV191_11695 (A0A4R2Q987)
  L-aspartate + O2 = iminosuccinate + H2O2 [RHEA:25876]

Sub-pathway: nicotinate D-ribonucleotide from nicotinate
Step 1 of 1: nicotinate phosphoribosyltransferase (EC 6.3.4.21). Genes: EV191_11327 (A0A4R2QID5)
  5-phospho-alpha-D-ribose 1-diphosphate + nicotinate + ATP + H2O = nicotinate beta-D-ribonucleotide + ADP + phosphate + diphosphate [RHEA:36163]

Sub-pathway: quinolinate from L-kynurenine
Step 2 of 3: kynureninase (EC 3.7.1.3). Genes: EV191_115110 (A0A4R2QA77)
  L-kynurenine + H2O = anthranilate + L-alanine + H(+) [RHEA:16813]
  3-hydroxy-L-kynurenine + H2O = 3-hydroxyanthranilate + L-alanine + H(+) [RHEA:25143]

Sub-pathway: nicotinate D-ribonucleotide from quinolinate
Step 1 of 1: nicotinate-nucleotide diphosphorylase (carboxylating) (EC 2.4.2.19). Genes: EV191_11696 (A0A4R2Q967)
  nicotinate beta-D-ribonucleotide + CO2 + diphosphate = quinolinate + 5-phospho-alpha-D-ribose 1-diphosphate + 2 H(+) [RHEA:12733]

Sub-pathway: deamido-NAD(+) from nicotinate D-ribonucleotide
Step 1 of 1: nicotinate-nucleotide adenylyltransferase (EC 2.7.7.18). Genes: nadD (EV191_110156, A0A4V2ST16)
  nicotinate beta-D-ribonucleotide + ATP + H(+) = deamido-NAD(+) + diphosphate [RHEA:22860]

Sub-pathway: NAD(+) from deamido-NAD(+) (L-Gln route)
Step 1 of 1: NAD(+) synthase (glutamine-hydrolyzing) (EC 6.3.5.1). Genes: nadE (EV191_110220, A0A4R2QIQ4)
  deamido-NAD(+) + L-glutamine + ATP + H2O = L-glutamate + AMP + diphosphate + NAD(+) + H(+) [RHEA:24384]

Not placed at a step:
Other members. Genes: EV191_11694 (A0A4R2QEH6)

Pathway: NAD(+) biosynthesis (cofactor biosynthesis) in Tamaricihabitans halophyticus.
